Glycerophospholipid metabolism in Alicycliphilus denitrificans K601 (part 1 of 2)
Subsystem of EMBL GEMs Alicycliphilus denitrificans K601, a genome-scale metabolic model of Alicycliphilus denitrificans K601. It holds 188 reactions and 21 genes.
The model file names no subsystems; reactions are grouped by the subsystem or pathway that their identifiers have in BiGG, VMH, KEGG or MetaCyc, so a group may be only a fragment of its pathway.

1. Acyl-(acyl carrier protein):phosphate acyltransferase (C12:0)
   Dodecanoyl-ACP (n-C12:0ACP) + H+ + Phosphate -> Acyl carrier protein + Dodecanoly-phosphate (n-C12:0)  (cytosol)
   Genes: WP_003058049.1 and WP_013519990.1

2. Acyl-phosphate:glycerol-3-phosphate acyltransferase (C12:0)
   Dodecanoly-phosphate (n-C12:0) + Glycerol 3-phosphate -> 1-dodecanoyl-sn-glycerol 3-phosphate + H+ + Phosphate  (cytosol)
   Genes: WP_013518366.1

3. 1-tetradecanoyl-sn-glycerol 3-phosphate O-acyltransferase (n-C12:0), EC 2.3.1.51
   1-dodecanoyl-sn-glycerol 3-phosphate + Dodecanoyl-ACP (n-C12:0ACP) -> Acyl carrier protein + 1,2-didodecanoyl-sn-glycerol 3-phosphate  (cytosol)
   Genes: WP_013517531.1

4. CDP-diacylglycerol synthetase (n-C12:0), EC 2.7.7.41
   CTP + H+ + 1,2-didodecanoyl-sn-glycerol 3-phosphate -> CDP-1,2-didodecanoylglycerol + Diphosphate  (cytosol)
   Genes: WP_013518344.1

5. Phosphatidylglycerol synthase (n-C12:0), EC 2.7.8.5
   CDP-1,2-didodecanoylglycerol + Glycerol 3-phosphate -> CMP + H+ + Phosphatidylglycerophosphate (didodecanoyl, n-C12:0)  (cytosol)
   Genes: WP_041700769.1

6. Phosphatidylglycerol phosphate phosphatase (n-C14:0), EC 3.1.3.27
   H2O + Phosphatidylglycerophosphate (didodecanoyl, n-C12:0) -> Phosphatidylglycerol (didodecanoyl, n-C12:0) + Phosphate  (cytosol)
   Genes: WP_013723180.1

7. Phosphatidylserine syntase (n-C12:0), EC 2.7.8.8
   CDP-1,2-didodecanoylglycerol + L-Serine -> CMP + H+ + Phosphatidylserine (didodecanoyl, n-C12:0)  (cytosol)
   Genes: WP_013518621.1

8. Phosphatidylserine decarboxylase (n-C12:0), EC 4.1.1.65
   H+ + Phosphatidylserine (didodecanoyl, n-C12:0) -> CO2 + Phosphatidylethanolamine (didodecanoyl, n-C12:0)  (cytosol)
   Genes: WP_013518691.1

9. Phosphatidate phosphatase (n-C12:0)
   H2O + 1,2-didodecanoyl-sn-glycerol 3-phosphate -> 1,2-Diacyl-sn-glycerol (didodecanoyl, n-C12:0) + Phosphate  (cytosol)

10. Diacylglycerol kinase (n-C12:0)
   1,2-Diacyl-sn-glycerol (didodecanoyl, n-C12:0) + ATP -> ADP + H+ + 1,2-didodecanoyl-sn-glycerol 3-phosphate  (cytosol)
   Genes: WP_013722541.1

11. Acylphosphatase (C12:0)
   Dodecanoly-phosphate (n-C12:0) + H2O -> Dodecanoate (n-C12:0) + 2 H+ + Phosphate  (cytosol)
   Genes: WP_013516939.1

12. 2-acyl-glycerophospho-ethanolamine acyltransferase (n-C12:0)
   2-Acyl-sn-glycero-3-phosphoethanolamine (n-C12:0) + ATP + Dodecanoate (n-C12:0) -> AMP + Phosphatidylethanolamine (didodecanoyl, n-C12:0) + Diphosphate  (cytosol)
   Genes: WP_013723097.1

13. 2-acyl-glycerophospho-glycerol acyltransferase (n-C12:0)
   2-Acyl-sn-glycero-3-phosphoglycerol (n-C12:0) + ATP + Dodecanoate (n-C12:0) -> AMP + Phosphatidylglycerol (didodecanoyl, n-C12:0) + Diphosphate  (cytosol)
   Genes: WP_013723097.1

14. Acyl-(acyl carrier protein):phosphate acyltransferase (C14:0)
   H+ + Myristoyl-ACP (n-C14:0ACP) + Phosphate -> Acyl carrier protein + Tetradecanoyl-phosphate (n-C14:0)  (cytosol)
   Genes: WP_003058049.1 and WP_013519990.1

15. Acyl-phosphate:glycerol-3-phosphate acyltransferase (C14:0)
   Glycerol 3-phosphate + Tetradecanoyl-phosphate (n-C14:0) -> 1-tetradecanoyl-sn-glycerol 3-phosphate + H+ + Phosphate  (cytosol)
   Genes: WP_013518366.1

16. 1-tetradecanoyl-sn-glycerol 3-phosphate O-acyltransferase (n-C14:0), EC 2.3.1.51
   1-tetradecanoyl-sn-glycerol 3-phosphate + Myristoyl-ACP (n-C14:0ACP) -> Acyl carrier protein + 1,2-ditetradecanoyl-sn-glycerol 3-phosphate  (cytosol)
   Genes: WP_013517531.1

17. CDP-diacylglycerol synthetase (n-C14:0), EC 2.7.7.41
   CTP + H+ + 1,2-ditetradecanoyl-sn-glycerol 3-phosphate -> CDP-1,2-ditetradecanoylglycerol + Diphosphate  (cytosol)

18. Phosphatidylglycerol synthase (n-C14:0)
   CDP-1,2-ditetradecanoylglycerol + Glycerol 3-phosphate -> CMP + H+ + Phosphatidylglycerophosphate (ditetradecanoyl, n-C14:0)  (cytosol)
   Genes: WP_041700769.1

19. Phosphatidylglycerol phosphate phosphatase (n-C14:0)
   H2O + Phosphatidylglycerophosphate (ditetradecanoyl, n-C14:0) -> Phosphatidylglycerol (ditetradecanoyl, n-C14:0) + Phosphate  (cytosol)
   Genes: WP_013723180.1

20. Phosphatidylserine syntase (n-C14:0)
   CDP-1,2-ditetradecanoylglycerol + L-Serine -> CMP + H+ + Phosphatidylserine (ditetradecanoyl, n-C14:0)  (cytosol)

21. Phosphatidylserine decarboxylase (n-C14:0)
   H+ + Phosphatidylserine (ditetradecanoyl, n-C14:0) -> CO2 + Phosphatidylethanolamine (ditetradecanoyl, n-C14:0)  (cytosol)
   Genes: WP_013518691.1

22. Phosphatidate phosphatase (n-C14:0)
   H2O + 1,2-ditetradecanoyl-sn-glycerol 3-phosphate -> 1,2-Diacyl-sn-glycerol (ditetradecanoyl, n-C14:0) + Phosphate  (cytosol)

23. Diacylglycerol kinase (n-C14:0)
   1,2-Diacyl-sn-glycerol (ditetradecanoyl, n-C14:0) + ATP -> ADP + H+ + 1,2-ditetradecanoyl-sn-glycerol 3-phosphate  (cytosol)
   Genes: WP_013722541.1

24. Acylphosphatase (C14:0)
   H2O + Tetradecanoyl-phosphate (n-C14:0) -> 2 H+ + Phosphate + Tetradecanoate (n-C14:0)  (cytosol)
   Genes: WP_013516939.1

25. 2-acyl-glycerophospho-ethanolamine acyltransferase (n-C14:0)
   2-Acyl-sn-glycero-3-phosphoethanolamine (n-C14:0) + ATP + Tetradecanoate (n-C14:0) -> AMP + Phosphatidylethanolamine (ditetradecanoyl, n-C14:0) + Diphosphate  (cytosol)
   Genes: WP_013723097.1

26. 2-acyl-glycerophospho-glycerol acyltransferase (n-C14:0)
   2-Acyl-sn-glycero-3-phosphoglycerol (n-C14:0) + ATP + Tetradecanoate (n-C14:0) -> AMP + Phosphatidylglycerol (ditetradecanoyl, n-C14:0) + Diphosphate  (cytosol)
   Genes: WP_013723097.1

27. Acyl-(acyl carrier protein):phosphate acyltransferase (C14:1)
   H+ + Phosphate + Cis-tetradec-7-enoyl-[acyl-carrier protein] (n-C14:1) -> Acyl carrier protein + Tetradecanoyl-phosphate (n-C14:1)  (cytosol)
   Genes: WP_003058049.1 and WP_013519990.1

28. Acyl-phosphate:glycerol-3-phosphate acyltransferase (C14:1)
   Glycerol 3-phosphate + Tetradecanoyl-phosphate (n-C14:1) -> 1-tetradec-7-enoyl-sn-glycerol 3-phosphate + H+ + Phosphate  (cytosol)
   Genes: WP_013518366.1

29. 1-tetradec-7-enoyl-sn-glycerol 3-phosphate O-acyltransferase (n-C14:1), EC 2.3.1.51
   1-tetradec-7-enoyl-sn-glycerol 3-phosphate + Cis-tetradec-7-enoyl-[acyl-carrier protein] (n-C14:1) -> Acyl carrier protein + 1,2-ditetradec-7-enoyl-sn-glycerol 3-phosphate  (cytosol)

30. CDP-diacylglycerol synthetase (n-C14:1), EC 2.7.7.41
   CTP + H+ + 1,2-ditetradec-7-enoyl-sn-glycerol 3-phosphate -> CDP-1,2-ditetradec-7-enoylglycerol + Diphosphate  (cytosol)

31. Phosphatidylglycerol synthase (n-C14:1)
   CDP-1,2-ditetradec-7-enoylglycerol + Glycerol 3-phosphate -> CMP + H+ + Phosphatidylglycerophosphate (ditetradec-7-enoyl, n-C14:1)  (cytosol)
   Genes: WP_041700769.1

32. Phosphatidylglycerol phosphate phosphatase (n-C14:1)
   H2O + Phosphatidylglycerophosphate (ditetradec-7-enoyl, n-C14:1) -> Phosphatidylglycerol (ditetradec-7-enoyl, n-C14:1) + Phosphate  (cytosol)
   Genes: WP_013723180.1

33. Phosphatidylserine syntase (n-C14:1)
   CDP-1,2-ditetradec-7-enoylglycerol + L-Serine -> CMP + H+ + Phosphatidylserine (ditetradec-7-enoyl, n-C14:1)  (cytosol)

34. Phosphatidylserine decarboxylase (n-C14:1)
   H+ + Phosphatidylserine (ditetradec-7-enoyl, n-C14:1) -> CO2 + Phosphatidylethanolamine (ditetradec-7-enoyl, n-C14:1)  (cytosol)
   Genes: WP_013518691.1

35. Phosphatidate phosphatase (n-C14:1)
   H2O + 1,2-ditetradec-7-enoyl-sn-glycerol 3-phosphate -> 1,2-Diacyl-sn-glycerol (ditetradec-7-enoyl, n-C14:1) + Phosphate  (cytosol)

36. Diacylglycerol kinase (n-C14:1)
   1,2-Diacyl-sn-glycerol (ditetradec-7-enoyl, n-C14:1) + ATP -> ADP + H+ + 1,2-ditetradec-7-enoyl-sn-glycerol 3-phosphate  (cytosol)
   Genes: WP_013722541.1

37. Acylphosphatase (C14:1)
   H2O + Tetradecanoyl-phosphate (n-C14:1) -> 2 H+ + Phosphate + Tetradecenoate (n-C14:1)  (cytosol)
   Genes: WP_013516939.1

38. 2-acyl-glycerophospho-ethanolamine acyltransferase (n-C14:1)
   2-Acyl-sn-glycero-3-phosphoethanolamine (n-C14:1) + ATP + Tetradecenoate (n-C14:1) -> AMP + Phosphatidylethanolamine (ditetradec-7-enoyl, n-C14:1) + Diphosphate  (cytosol)
   Genes: WP_013723097.1

39. 2-acyl-glycerophospho-glycerol acyltransferase (n-C14:1)
   2-Acyl-sn-glycero-3-phosphoglycerol (n-C14:1) + ATP + Tetradecenoate (n-C14:1) -> AMP + Phosphatidylglycerol (ditetradec-7-enoyl, n-C14:1) + Diphosphate  (cytosol)
   Genes: WP_013723097.1

40. Acyl-(acyl carrier protein):phosphate acyltransferase (C16:0)
   H+ + Palmitoyl-ACP (n-C16:0ACP) + Phosphate -> Acyl carrier protein + Hexadecanoyl-phosphate (n-C16:0)  (cytosol)
   Genes: WP_003058049.1 and WP_013519990.1

41. Acyl-phosphate:glycerol-3-phosphate acyltransferase (C16:0)
   Glycerol 3-phosphate + Hexadecanoyl-phosphate (n-C16:0) -> 1-hexadecanoyl-sn-glycerol 3-phosphate + H+ + Phosphate  (cytosol)
   Genes: WP_013518366.1

42. 1-hexadecanoyl-sn-glycerol 3-phosphate O-acyltransferase (n-C16:0), EC 2.3.1.51
   1-hexadecanoyl-sn-glycerol 3-phosphate + Palmitoyl-ACP (n-C16:0ACP) -> Acyl carrier protein + 1,2-dihexadecanoyl-sn-glycerol 3-phosphate  (cytosol)
   Genes: WP_013517531.1

43. CDP-diacylglycerol synthetase (n-C16:0), EC 2.7.7.41
   CTP + H+ + 1,2-dihexadecanoyl-sn-glycerol 3-phosphate -> CDP-1,2-dihexadecanoylglycerol + Diphosphate  (cytosol)
   Genes: WP_013518344.1

44. Phosphatidylglycerol synthase (n-C16:0), EC 2.7.8.5
   CDP-1,2-dihexadecanoylglycerol + Glycerol 3-phosphate -> CMP + H+ + Phosphatidylglycerophosphate (dihexadecanoyl, n-C16:0)  (cytosol)
   Genes: WP_041700769.1

45. Phosphatidylglycerol phosphate phosphatase (n-C16:0), EC 3.1.3.27
   H2O + Phosphatidylglycerophosphate (dihexadecanoyl, n-C16:0) -> Phosphatidylglycerol (dihexadecanoyl, n-C16:0) + Phosphate  (cytosol)
   Genes: WP_013723180.1

46. Phosphatidylserine syntase (n-C16:0), EC 2.7.8.8
   CDP-1,2-dihexadecanoylglycerol + L-Serine -> CMP + H+ + Phosphatidylserine (dihexadecanoyl, n-C16:0)  (cytosol)
   Genes: WP_013518621.1

47. Phosphatidylserine decarboxylase (n-C16:0), EC 4.1.1.65
   H+ + Phosphatidylserine (dihexadecanoyl, n-C16:0) -> CO2 + Phosphatidylethanolamine (dihexadecanoyl, n-C16:0)  (cytosol)
   Genes: WP_013518691.1

48. Phosphatidate phosphatase (n-C16:0), EC 3.1.3.4
   H2O + 1,2-dihexadecanoyl-sn-glycerol 3-phosphate -> 1,2-Diacyl-sn-glycerol (dihexadecanoyl, n-C16:0) + Phosphate  (cytosol)

49. Diacylglycerol kinase (n-C16:0), EC 2.7.1.107
   1,2-Diacyl-sn-glycerol (dihexadecanoyl, n-C16:0) + ATP -> ADP + H+ + 1,2-dihexadecanoyl-sn-glycerol 3-phosphate  (cytosol)
   Genes: WP_013722541.1

50. Acylphosphatase (C16:0)
   H2O + Hexadecanoyl-phosphate (n-C16:0) -> 2 H+ + Hexadecanoate (n-C16:0) + Phosphate  (cytosol)
   Genes: WP_013516939.1

51. 2-acyl-glycerophospho-ethanolamine acyltransferase (n-C16:0), EC 2.3.1.40
   2-Acyl-sn-glycero-3-phosphoethanolamine (n-C16:0) + ATP + Hexadecanoate (n-C16:0) -> AMP + Phosphatidylethanolamine (dihexadecanoyl, n-C16:0) + Diphosphate  (cytosol)
   Genes: WP_013723097.1

52. 2-acyl-glycerophospho-glycerol acyltransferase (n-C16:0)
   2-Acyl-sn-glycero-3-phosphoglycerol (n-C16:0) + ATP + Hexadecanoate (n-C16:0) -> AMP + Phosphatidylglycerol (dihexadecanoyl, n-C16:0) + Diphosphate  (cytosol)
   Genes: WP_013723097.1

53. Acyl-(acyl carrier protein):phosphate acyltransferase (C16:1)
   H+ + Cis-hexadec-9-enoyl-[acyl-carrier protein] (n-C16:1) + Phosphate -> Acyl carrier protein + Hexadecanoyl-phosphate (n-C16:1)  (cytosol)
   Genes: WP_003058049.1 and WP_013519990.1

54. Acyl-phosphate:glycerol-3-phosphate acyltransferase (C16:1)
   Glycerol 3-phosphate + Hexadecanoyl-phosphate (n-C16:1) -> 1-hexadec-9-enoyl-sn-glycerol 3-phosphate + H+ + Phosphate  (cytosol)
   Genes: WP_013518366.1

55. 1-hexadec-7-enoyl-sn-glycerol 3-phosphate O-acyltransferase (n-C16:1), EC 2.3.1.51
   1-hexadec-9-enoyl-sn-glycerol 3-phosphate + Cis-hexadec-9-enoyl-[acyl-carrier protein] (n-C16:1) -> Acyl carrier protein + 1,2-dihexadec-9-enoyl-sn-glycerol 3-phosphate  (cytosol)
   Genes: WP_013517531.1

56. CDP-diacylglycerol synthetase (n-C16:1), EC 2.7.7.41
   CTP + H+ + 1,2-dihexadec-9-enoyl-sn-glycerol 3-phosphate -> CDP-1,2-dihexadec-9-enoylglycerol + Diphosphate  (cytosol)
   Genes: WP_013518344.1

57. Phosphatidylglycerol synthase (n-C16:1), EC 2.7.8.5
   CDP-1,2-dihexadec-9-enoylglycerol + Glycerol 3-phosphate -> CMP + H+ + Phosphatidylglycerophosphate (dihexadec-9-enoyl, n-C16:1)  (cytosol)
   Genes: WP_041700769.1

58. Phosphatidylglycerol phosphate phosphatase (n-C16:1), EC 3.1.3.27
   H2O + Phosphatidylglycerophosphate (dihexadec-9-enoyl, n-C16:1) -> Phosphatidylglycerol (dihexadec-9-enoyl, n-C16:1) + Phosphate  (cytosol)
   Genes: WP_013723180.1

59. Phosphatidylserine syntase (n-C16:1), EC 2.7.8.8
   CDP-1,2-dihexadec-9-enoylglycerol + L-Serine -> CMP + H+ + Phosphatidylserine (dihexadec-9-enoyl, n-C16:1)  (cytosol)
   Genes: WP_013518621.1

60. Phosphatidylserine decarboxylase (n-C16:1), EC 4.1.1.65
   H+ + Phosphatidylserine (dihexadec-9-enoyl, n-C16:1) -> CO2 + Phosphatidylethanolamine (dihexadec-9enoyl, n-C16:1)  (cytosol)
   Genes: WP_013518691.1

61. Acylphosphatase (C16:1)
   H2O + Hexadecanoyl-phosphate (n-C16:1) -> 2 H+ + Hexadecenoate (n-C16:1) + Phosphate  (cytosol)
   Genes: WP_013516939.1

62. 2-acyl-glycerophospho-ethanolamine acyltransferase (n-C16:1)
   2-Acyl-sn-glycero-3-phosphoethanolamine (n-C16:1) + ATP + Hexadecenoate (n-C16:1) -> AMP + Phosphatidylethanolamine (dihexadec-9enoyl, n-C16:1) + Diphosphate  (cytosol)
   Genes: WP_013723097.1

63. 2-acyl-glycerophospho-glycerol acyltransferase (n-C16:1)
   2-Acyl-sn-glycero-3-phosphoglycerol (n-C16:1) + ATP + Hexadecenoate (n-C16:1) -> AMP + Phosphatidylglycerol (dihexadec-9-enoyl, n-C16:1) + Diphosphate  (cytosol)
   Genes: WP_013723097.1

64. Acyl-(acyl carrier protein):phosphate acyltransferase (C18:0)
   H+ + Octadecanoyl-ACP (n-C18:0ACP) + Phosphate -> Acyl carrier protein + Octadecanoyl-phosphate (n-C18:0)  (cytosol)
   Genes: WP_003058049.1 and WP_013519990.1

65. Acyl-phosphate:glycerol-3-phosphate acyltransferase (C18:0)
   Glycerol 3-phosphate + Octadecanoyl-phosphate (n-C18:0) -> 1-octadecanoyl-sn-glycerol 3-phosphate + H+ + Phosphate  (cytosol)
   Genes: WP_013518366.1

66. 1-octadecanoyl-sn-glycerol 3-phosphate O-acyltransferase (n-C18:0), EC 2.3.1.51
   1-octadecanoyl-sn-glycerol 3-phosphate + Octadecanoyl-ACP (n-C18:0ACP) -> Acyl carrier protein + 1,2-dioctadecanoyl-sn-glycerol 3-phosphate  (cytosol)
   Genes: WP_013517531.1

67. CDP-diacylglycerol synthetase (n-C18:0), EC 2.7.7.41
   CTP + H+ + 1,2-dioctadecanoyl-sn-glycerol 3-phosphate -> CDP-1,2-dioctadecanoylglycerol + Diphosphate  (cytosol)
   Genes: WP_013518344.1

68. Phosphatidylglycerol synthase (n-C18:0), EC 2.7.8.5
   CDP-1,2-dioctadecanoylglycerol + Glycerol 3-phosphate -> CMP + H+ + Phosphatidylglycerophosphate (dioctadecanoyl, n-C18:0)  (cytosol)
   Genes: WP_041700769.1

69. Phosphatidylglycerol phosphate phosphatase (n-C18:0), EC 3.1.3.27
   H2O + Phosphatidylglycerophosphate (dioctadecanoyl, n-C18:0) -> Phosphatidylglycerol (dioctadecanoyl, n-C18:0) + Phosphate  (cytosol)
   Genes: WP_013723180.1

70. Phosphatidylserine syntase (n-C18:0), EC 2.7.8.8
   CDP-1,2-dioctadecanoylglycerol + L-Serine -> CMP + H+ + Phosphatidylserine (dioctadecanoyl, n-C18:0)  (cytosol)
   Genes: WP_013518621.1

71. Phosphatidylserine decarboxylase (n-C18:0), EC 4.1.1.65
   H+ + Phosphatidylserine (dioctadecanoyl, n-C18:0) -> CO2 + Phosphatidylethanolamine (dioctadecanoyl, n-C18:0)  (cytosol)
   Genes: WP_013518691.1

72. Phosphatidate phosphatase (n-C18:0)
   H2O + 1,2-dioctadecanoyl-sn-glycerol 3-phosphate -> 1,2-Diacyl-sn-glycerol (dioctadecanoyl, n-C18:0) + Phosphate  (cytosol)

73. Diacylglycerol kinase (n-C18:0)
   1,2-Diacyl-sn-glycerol (dioctadecanoyl, n-C18:0) + ATP -> ADP + H+ + 1,2-dioctadecanoyl-sn-glycerol 3-phosphate  (cytosol)
   Genes: WP_013722541.1

74. Acylphosphatase (C18:0)
   H2O + Octadecanoyl-phosphate (n-C18:0) -> 2 H+ + Octadecanoate (n-C18:0) + Phosphate  (cytosol)
   Genes: WP_013516939.1

75. 2-acyl-glycerophospho-ethanolamine acyltransferase (n-C18:0), EC 2.3.1.40
   2-Acyl-sn-glycero-3-phosphoethanolamine (n-C18:0) + ATP + Octadecanoate (n-C18:0) -> AMP + Phosphatidylethanolamine (dioctadecanoyl, n-C18:0) + Diphosphate  (cytosol)
   Genes: WP_013723097.1

76. 2-acyl-glycerophospho-glycerol acyltransferase (n-C18:0)
   2-Acyl-sn-glycero-3-phosphoglycerol (n-C18:0) + ATP + Octadecanoate (n-C18:0) -> AMP + Phosphatidylglycerol (dioctadecanoyl, n-C18:0) + Diphosphate  (cytosol)
   Genes: WP_013723097.1

77. Acyl-(acyl carrier protein):phosphate acyltransferase (C18:1)
   H+ + Cis-octadec-11-enoyl-[acyl-carrier protein] (n-C18:1) + Phosphate -> Acyl carrier protein + Octadecanoyl-phosphate (n-C18:1)  (cytosol)
   Genes: WP_003058049.1 and WP_013519990.1

78. Acyl-phosphate:glycerol-3-phosphate acyltransferase (C18:1)
   Glycerol 3-phosphate + Octadecanoyl-phosphate (n-C18:1) -> 1-octadec-11-enoyl-sn-glycerol 3-phosphate + H+ + Phosphate  (cytosol)
   Genes: WP_013518366.1

79. 1-octadec-7-enoyl-sn-glycerol 3-phosphate O-acyltransferase (n-C18:1), EC 2.3.1.51
   1-octadec-11-enoyl-sn-glycerol 3-phosphate + Cis-octadec-11-enoyl-[acyl-carrier protein] (n-C18:1) -> Acyl carrier protein + 1,2-dioctadec-11-enoyl-sn-glycerol 3-phosphate  (cytosol)
   Genes: WP_013517531.1

80. CDP-diacylglycerol synthetase (n-C18:1), EC 2.7.7.41
   CTP + H+ + 1,2-dioctadec-11-enoyl-sn-glycerol 3-phosphate -> CDP-1,2-dioctadec-11-enoylglycerol + Diphosphate  (cytosol)
   Genes: WP_013518344.1

81. Phosphatidylglycerol synthase (n-C18:1), EC 2.7.8.5
   CDP-1,2-dioctadec-11-enoylglycerol + Glycerol 3-phosphate -> CMP + H+ + Phosphatidylglycerophosphate (dioctadec-11-enoyl, n-C18:1)  (cytosol)
   Genes: WP_041700769.1

82. Phosphatidylglycerol phosphate phosphatase (n-C18:1), EC 3.1.3.27
   H2O + Phosphatidylglycerophosphate (dioctadec-11-enoyl, n-C18:1) -> Phosphatidylglycerol (dioctadec-11-enoyl, n-C18:1) + Phosphate  (cytosol)
   Genes: WP_013723180.1

83. Phosphatidylserine syntase (n-C18:1), EC 2.7.8.8
   CDP-1,2-dioctadec-11-enoylglycerol + L-Serine -> CMP + H+ + Phosphatidylserine (dioctadec-11-enoyl, n-C18:1)  (cytosol)
   Genes: WP_013518621.1

84. Phosphatidylserine decarboxylase (n-C18:1), EC 4.1.1.65
   H+ + Phosphatidylserine (dioctadec-11-enoyl, n-C18:1) -> CO2 + Phosphatidylethanolamine (dioctadec-11-enoyl, n-C18:1)  (cytosol)
   Genes: WP_013518691.1

85. Phosphatidate phosphatase (n-C18:1)
   H2O + 1,2-dioctadec-11-enoyl-sn-glycerol 3-phosphate -> 1,2-Diacyl-sn-glycerol (dioctadec-11-enoyl, n-C18:1) + Phosphate  (cytosol)

86. Diacylglycerol kinase (n-C18:1)
   1,2-Diacyl-sn-glycerol (dioctadec-11-enoyl, n-C18:1) + ATP -> ADP + H+ + 1,2-dioctadec-11-enoyl-sn-glycerol 3-phosphate  (cytosol)
   Genes: WP_013722541.1

87. Acylphosphatase (C18:1)
   H2O + Octadecanoyl-phosphate (n-C18:1) -> 2 H+ + Octadecenoate (n-C18:1) + Phosphate  (cytosol)
   Genes: WP_013516939.1

88. 2-acyl-glycerophospho-ethanolamine acyltransferase (n-C18:1)
   2-Acyl-sn-glycero-3-phosphoethanolamine (n-C18:1) + ATP + Octadecenoate (n-C18:1) -> AMP + Phosphatidylethanolamine (dioctadec-11-enoyl, n-C18:1) + Diphosphate  (cytosol)
   Genes: WP_013723097.1

89. 2-acyl-glycerophospho-glycerol acyltransferase (n-C18:1)
   2-Acyl-sn-glycero-3-phosphoglycerol (n-C18:1) + ATP + Octadecenoate (n-C18:1) -> AMP + Phosphatidylglycerol (dioctadec-11-enoyl, n-C18:1) + Diphosphate  (cytosol)
   Genes: WP_013723097.1

90. Diacylglycerol kinase (n-C16:1)
   1,2-Diacyl-sn-glycerol (dihexadec-9-enoyl, n-C16:1) + ATP -> ADP + H+ + 1,2-dihexadec-9-enoyl-sn-glycerol 3-phosphate  (cytosol)
   Genes: WP_013722541.1

91. Glycerophosphodiester phosphodiesterase (Glycerophosphocholine), EC 3.1.4.46
   Sn-Glycero-3-phosphocholine + H2O -> Choline + Glycerol 3-phosphate + H+  (cytosol)
   Genes: WP_013517831.1

92. Glycerol-3-phosphate dehydrogenase (NAD), EC 1.1.1.94
   Glycerol 3-phosphate + NAD+ <-> Dihydroxyacetone phosphate + H+ + NADH  (cytosol)
   Genes: WP_013519044.1 or WP_013520234.1

93. Glycerol-3-phosphate dehydrogenase (NADP), EC 1.1.1.94
   Dihydroxyacetone phosphate + H+ + NADPH -> Glycerol 3-phosphate + NADP+  (cytosol)
   Genes: WP_013520234.1

94. Glycerophosphodiester phosphodiesterase (Glycerophosphoethanolamine), EC 3.1.4.46
   Sn-Glycero-3-phosphoethanolamine + H2O -> Ethanolamine + Glycerol 3-phosphate + H+  (cytosol)
   Genes: WP_013517831.1

95. Glycerophosphodiester phosphodiesterase (Glycerophosphoserine), EC 3.1.4.46
   Glycerophosphoserine + H2O -> Glycerol 3-phosphate + H+ + L-Serine  (cytosol)
   Genes: WP_013517831.1

96. Glycerophosphodiester phosphodiesterase (Glycerophosphoglycerol), EC 3.1.4.46
   Glycerophosphoglycerol + H2O -> Glycerol + Glycerol 3-phosphate + H+  (cytosol)
   Genes: WP_013517831.1

97. Glycerophosphodiester phosphodiesterase (Glycerophosphoinositol), EC 3.1.4.44
   Sn-Glycero-3-phospho-1-inositol + H2O -> Glycerol 3-phosphate + H+ + Myo-Inositol  (cytosol)
   Genes: WP_013517831.1

98. Lysophospholipase L2 (2-acylglycerophosphotidate, n-C12:0), EC 3.1.1.5
   2-dodecanoyl-sn-glycerol 3-phosphate + H2O -> Dodecanoate (n-C12:0) + Glycerol 3-phosphate + 2 H+  (cytosol)

99. Lysophospholipase L2 (2-acylglycerophosphotidate, n-C14:0), EC 3.1.1.5
   2-tetradecanoyl-sn-glycerol 3-phosphate + H2O -> Glycerol 3-phosphate + 2 H+ + Tetradecanoate (n-C14:0)  (cytosol)